# PTPRK
Organism: Pan troglodytes

Receptors in cell-cell communication lists:
1. PTPRK: listed by ConnectomeDB2025; inferred from the human pair; PMID 30924770, 8264577